Organism: Eucalyptus grandis
Source: MapMan bin assignment (PLAZA 5.0)

Group-II intron (14):
Eucgr.C01519, Eucgr.H01436, Eucgr.L01367, Eucgr.L01374, LOC104418252, LOC104421775, LOC104423120, LOC104425154, LOC104425840, LOC104436920, LOC104444292, LOC104449582, LOC104456170, LOC104456979

Factor (1):
LOC104425175

Factor (1):
- LOC104449927 (pentatricopeptide repeat-containing protein At1g51965, mitochondrial)

Factor (1):
LOC104449045

Factor (1):
- LOC104440702 (pentatricopeptide repeat-containing protein At5g64320, mitochondrial)

Factor (1):
LOC104440744

Factor (1):
Eucgr.I01734

MapMan bin: RNA processing > organelle machinery > pre-mRNA splicing > mitochondrial RNA splicing
Identifier: 16.11.4.2
Parent bin: RNA processing > organelle machinery > pre-mRNA splicing
Child terms with annotated genes: RNA processing > organelle machinery > pre-mRNA splicing > mitochondrial RNA splicing > group-II intron splicing (14); RNA processing > organelle machinery > pre-mRNA splicing > mitochondrial RNA splicing > splicing factor (RUG3) (1); RNA processing > organelle machinery > pre-mRNA splicing > mitochondrial RNA splicing > splicing factor (ABO5) (1); RNA processing > organelle machinery > pre-mRNA splicing > mitochondrial RNA splicing > splicing factor (MID1) (1); RNA processing > organelle machinery > pre-mRNA splicing > mitochondrial RNA splicing > splicing factor (MTL1) (1); RNA processing > organelle machinery > pre-mRNA splicing > mitochondrial RNA splicing > splicing factor (SLO3) (1); RNA processing > organelle machinery > pre-mRNA splicing > mitochondrial RNA splicing > splicing factor (CFM9) (1)
